UMP biosynthesis via salvage pathway in Flavobacterium pallidum

Class: Pyrimidine metabolism. Proteins placed by automatic annotation (unreviewed entries).

Sub-pathway: UMP from uridine
Step 1 of 1: uridine/cytidine kinase (EC 2.7.1.48). Genes: HYN49_08090 (A0A2S1SHH4)
  uridine + ATP = UMP + ADP + H(+) [RHEA:16825]
  cytidine + ATP = CMP + ADP + H(+) [RHEA:24674]
